Organism: Streptococcus ovuberis. Proteins placed by automatic annotation (unreviewed entries).

Sub-pathway: L-leucine from 3-methyl-2-oxobutanoate
Step 1 of 4: 2-isopropylmalate synthase (EC 2.3.3.13). Genes: leuA (HF992_07870, A0A7X6S210)
  3-methyl-2-oxobutanoate + acetyl-CoA + H2O = (2S)-2-isopropylmalate + CoA + H(+) [RHEA:21524]
Step 2 of 4: 3-isopropylmalate dehydratase (EC 4.2.1.33). Genes: leuC (HF992_07885, A0A7X6S130), leuD (HF992_07890, A0A7X6S1V8)
  (2R,3S)-3-isopropylmalate = (2S)-2-isopropylmalate [RHEA:32287]
Step 3 of 4: 3-isopropylmalate dehydrogenase (EC 1.1.1.85). Genes: leuB (HF992_07875, A0A7X6S1F4)
  (2R,3S)-3-isopropylmalate + NAD(+) = 4-methyl-2-oxopentanoate + CO2 + NADH [RHEA:32271]
Step 4 of 4: branched-chain-amino-acid transaminase (EC 2.6.1.42). Genes: HF992_06225 (A0A7X6MZT9)
  L-leucine + 2-oxoglutarate = 4-methyl-2-oxopentanoate + L-glutamate [RHEA:18321]
  L-isoleucine + 2-oxoglutarate = (S)-3-methyl-2-oxopentanoate + L-glutamate [RHEA:24801]
  L-valine + 2-oxoglutarate = 3-methyl-2-oxobutanoate + L-glutamate [RHEA:24813]

Pathway: L-leucine biosynthesis (amino-acid biosynthesis) in Streptococcus ovuberis.
